Hydrogen sulfide biosynthesis in Eragrostis curvula

Class: Sulfur metabolism. Proteins placed by automatic annotation (unreviewed entries).

Sub-pathway: sulfite from sulfate
Step 2 of 3: adenylyl-sulfate kinase (EC 2.7.1.25). Genes: EJB05_55673 (A0A5J9SJ42), EJB05_53275 (A0A5J9SQK1), EJB05_26398 (A0A5J9UKF0), EJB05_11658 (A0A5J9VRW9)
  adenosine 5'-phosphosulfate + ATP = 3'-phosphoadenylyl sulfate + ADP + H(+) [RHEA:24152]
